Naphthalene degradation - Acinetobacter schindleri
KEGG pathway asj00626
Organism: Acinetobacter schindleri (Prokaryotes > Bacteria > other Gammaproteobacteria > Acinetobacter)
Projected from a reference pathway through KEGG orthologs, so not all of it need apply to this organism.
Only part of this genome's gene assignments is listed here.
Class: Metabolism > Xenobiotics biodegradation and metabolism

Reactions
1-Hydroxymethylnaphthalene => 1-Naphthaldehyde. 1-Hydroxymethylnaphthalene + NAD+ <=> 1-Naphthaldehyde + NADH + H+ (R06917, EC 1.1.1.1). Catalysed by S-(hydroxymethyl)glutathione dehydrogenase / alcohol dehydrogenase: frmA-1 (AsACE_CH01515), frmA-2 (AsACE_p100121).
(2-Naphthyl)methanol => 2-Naphthaldehyde. (2-Naphthyl)methanol + NAD+ <=> 2-Naphthaldehyde + NADH + H+ (R06927, EC 1.1.1.1). Catalysed by S-(hydroxymethyl)glutathione dehydrogenase / alcohol dehydrogenase: frmA-1, frmA-2.
